L-proline biosynthesis in Haliaeetus albicilla

Class: Amino-acid biosynthesis. Proteins placed by automatic annotation (unreviewed entries).

Sub-pathway: L-glutamate 5-semialdehyde from L-glutamate
Step 2 of 2: glutamate-5-semialdehyde dehydrogenase (EC 1.2.1.41); glutamate 5-kinase (EC 2.7.2.11). Genes: Aldh18a1 (HALALB_R02113, A0A7K7N5T6)
  L-glutamate 5-semialdehyde + phosphate + NADP(+) = L-glutamyl 5-phosphate + NADPH + H(+) [RHEA:19541]
  L-glutamate + ATP = L-glutamyl 5-phosphate + ADP [RHEA:14877]

Sub-pathway: L-glutamate 5-semialdehyde from L-ornithine
Step 1 of 1: ornithine aminotransferase (EC 2.6.1.13). Genes: Oat (HALALB_R05695, A0A091PMS2)
  a 2-oxocarboxylate + L-ornithine = L-glutamate 5-semialdehyde + an L-alpha-amino acid [RHEA:13877]
  L-ornithine + 2-oxoglutarate = L-glutamate 5-semialdehyde + L-glutamate [RHEA:25160]

Sub-pathway: L-proline from L-glutamate 5-semialdehyde
Step 1 of 1: pyrroline-5-carboxylate reductase (EC 1.5.1.2). Genes: Pycr3 (HALALB_R05409, A0A7K7NMN5), Pycr2 (HALALB_R02398, A0A7K7NNZ1)
  L-proline + NADP(+) = (S)-1-pyrroline-5-carboxylate + NADPH + 2 H(+) [RHEA:14109]
  L-proline + NAD(+) = (S)-1-pyrroline-5-carboxylate + NADH + 2 H(+) [RHEA:14105]
